EMBL GEMs Oceaniovalibus guishaninsula JLT2003: Transport, Outer Membrane Porin
Organism: Oceaniovalibus guishaninsula JLT2003
71 reactions and 4 genes.
The model file names no subsystems; reactions are grouped by the subsystem or pathway that their identifiers have in BiGG, VMH, KEGG or MetaCyc, so a group may be only a fragment of its pathway.

1. 23cAMP transport via diffusion (extracellular to periplasm) (23CAMPtex)
   2',3'-Cyclic AMP [extracellular space] <-> 2',3'-Cyclic AMP [periplasm]

2. 23cCMP transport via diffusion (extracellular to periplasm) (23CCMPtex)
   2',3'-Cyclic CMP [extracellular space] <-> 2',3'-Cyclic CMP [periplasm]

3. 23cGMP transport via diffusion (extracellular to periplasm) (23CGMPtex)
   2',3'-Cyclic GMP [extracellular space] <-> 2',3'-Cyclic GMP [periplasm]

4. 23cUMP transport via diffusion (extracellular to periplasm) (23CUMPtex)
   2',3'-Cyclic UMP [extracellular space] <-> 2',3'-Cyclic UMP [periplasm]

5. Acetate transport via diffusion (extracellular to periplasm) (ACtex)
   Acetate [extracellular space] <-> Acetate [periplasm]
   Genes: WP_007427200.1 or WP_052026142.1

6. Agmatine transport via diffusion (extracellular to periplasm) (AGMtex)
   Agmatine [extracellular space] <-> Agmatine [periplasm]

7. Allantoin transport via diffusion (extracellular to periplasm) (ALLTNtex)
   Allantoin [extracellular space] <-> Allantoin [periplasm]

8. GlcNAc-anhMurNAc transport via diffusion (extracellular to periplasm) (ANHGMtex)
   N-Acetyl-D-glucosamine(anhydrous)N-Acetylmuramic acid [extracellular space] <-> N-Acetyl-D-glucosamine(anhydrous)N-Acetylmuramic acid [periplasm]

9. L-aspartate transport via diffusion (extracellular to periplasm) (ASPtex)
   L-Aspartate [extracellular space] <-> L-Aspartate [periplasm]

10. Butanesulfonate transport via diffusion (extracellular to periplasm) (BUTSO3tex)
   Butanesulfonate [extracellular space] <-> Butanesulfonate [periplasm]
   Genes: WP_007427200.1 or WP_052026142.1

11. Butyrate transport via diffusion (extracellular to periplasm) (BUTtex)
   Butyrate (n-C4:0) [extracellular space] <-> Butyrate (n-C4:0) [periplasm]
   Genes: WP_007427200.1 or WP_052026142.1

12. Calcium (Ca+2) transport via diffusion (extracellular to periplasm) (CA2tex), EC 3.6.3.8
   Calcium [extracellular space] <-> Calcium [periplasm]
   Genes: WP_007427200.1 or WP_052026142.1

13. Cadmium (Cd+2) transport via diffusion (extracellular to periplasm) (CD2tex)
   Cadmium [extracellular space] <-> Cadmium [periplasm]
   Genes: WP_007427200.1 or WP_052026142.1

14. Chloride (Cl-1) transport via diffusion (extracellular to periplasm) (CLtex)
   Chloride [extracellular space] <-> Chloride [periplasm]
   Genes: WP_007427200.1 or WP_052026142.1

15. CO2 transport via diffusion (extracellular to periplasm) (CO2tex)
   CO2 [extracellular space] <-> CO2 [periplasm]
   Genes: WP_007427200.1 or WP_052026142.1

16. Cobalt (Co+2) transport via diffusion (extracellular to periplasm) (COBALT2tex)
   Co2+ [extracellular space] <-> Co2+ [periplasm]
   Genes: WP_007427200.1 or WP_052026142.1

17. Copper (Cu+2) transport via diffusion (extracellular to periplasm) (CU2tex)
   Cu2+ [extracellular space] <-> Cu2+ [periplasm]
   Genes: WP_007427200.1 or WP_052026142.1

18. Cytidine transport via diffusion (extracellular to periplasm) (CYTDtex)
   Cytidine [extracellular space] <-> Cytidine [periplasm]

19. D-Alanine transport via diffusion (extracellular to periplasm) (DALAtex)
   D-Alanine [extracellular space] <-> D-Alanine [periplasm]

20. D-arabinose transport via diffusion (extracellular to periplasm) (DARBtex)
   D Arabinose [extracellular space] <-> D Arabinose [periplasm]
   Genes: WP_040610176.1

21. Decanoate transport via diffusion (extracellular to periplasm) (DCAtex)
   Decanoate (n-C10:0) [extracellular space] <-> Decanoate (n-C10:0) [periplasm]

22. Ethanesulfonate transport via diffusion (extracellular to periplasm) (ETHSO3tex)
   Ethanesulfonate [extracellular space] <-> Ethanesulfonate [periplasm]
   Genes: WP_007427200.1 or WP_052026142.1

23. Ethanol transport via diffusion (extracellular to periplasm) (ETOHtex)
   Ethanol [extracellular space] <-> Ethanol [periplasm]
   Genes: WP_007427200.1 or WP_052026142.1

24. Iron (III) transport via diffusion (extracellular to periplasm) (FE3tex)
   Fe3+ [extracellular space] <-> Fe3+ [periplasm]
   Genes: WP_007427200.1 or WP_052026142.1

25. Formate transport via diffusion (extracellular to periplasm) (FORtex)
   Formate [extracellular space] <-> Formate [periplasm]
   Genes: WP_007427200.1 or WP_052026142.1

26. Glycero-3-phosphocholine transport via diffusion (extracellular to periplasm) (G3PCtex)
   Sn-Glycero-3-phosphocholine [extracellular space] <-> Sn-Glycero-3-phosphocholine [periplasm]

27. Glycero-3-phosphoethanolamine transport via diffusion (extracellular to periplasm) (G3PEtex)
   Sn-Glycero-3-phosphoethanolamine [extracellular space] <-> Sn-Glycero-3-phosphoethanolamine [periplasm]

28. D-gluconate transport via diffusion (extracellular to periplasm) (GLCNtex)
   D-Gluconate [extracellular space] <-> D-Gluconate [periplasm]

29. Glucose transport via diffusion (extracellular to periplasm) (GLCtex)
   D-Glucose [extracellular space] <-> D-Glucose [periplasm]

30. D-glucuronat transport via diffusion (extracellular to periplasm) (GLCURtex)
   D-Glucuronate [extracellular space] <-> D-Glucuronate [periplasm]
   Genes: WP_007427200.1 or WP_052026142.1

31. Glycine betaine transport via diffusion (extracellular to periplasm) (GLYBtex)
   Glycine betaine [extracellular space] <-> Glycine betaine [periplasm]

32. Glycerol-2-phosphate transport via diffusion (extracellular to periplasm) (GLYC2Ptex)
   Glycerol 2-phosphate [extracellular space] <-> Glycerol 2-phosphate [periplasm]

33. Glycerol transport via diffusion (extracellular to periplasm) (GLYCtex)
   Glycerol [extracellular space] <-> Glycerol [periplasm]
   Genes: WP_007427200.1 or WP_052026142.1

34. Guanosine transport via diffusion (extracellular to periplasm) (GSNtex)
   Guanosine [extracellular space] <-> Guanosine [periplasm]

35. H2O transport via diffusion (extracellular to periplasm) (H2Otex)
   H2O [extracellular space] <-> H2O [periplasm]
   Genes: WP_007427200.1 or WP_007427898.1 or WP_052026142.1 (can also be spontaneous)

36. Hydrogen transport via diffusion (extracellular to periplasm) (H2tex)
   H2 [extracellular space] <-> H2 [periplasm]
   Genes: WP_007427200.1 or WP_052026142.1

37. Proton transport via diffusion (extracellular to periplasm) (Htex)
   H+ [extracellular space] <-> H+ [periplasm]
   Genes: WP_007427200.1 or WP_052026142.1

38. Hypoxanthine transport via diffusion (extracellular to periplasm) (HYXNtex)
   Hypoxanthine [extracellular space] <-> Hypoxanthine [periplasm]
   Genes: WP_007427200.1 or WP_052026142.1

39. L-isoleucine transport via diffusion (extracellular to periplasm) (ILEtex)
   L-Isoleucine [extracellular space] <-> L-Isoleucine [periplasm]
   Genes: WP_007427200.1 or WP_052026142.1

40. Indole transport via diffusion (extracellular to periplasm) (INDOLEtex)
   Indole [extracellular space] <-> Indole [periplasm]

41. Isethionate transport via diffusion (extracellular to periplasm) (ISETACtex)
   Isethionic acid [extracellular space] <-> Isethionic acid [periplasm]
   Genes: WP_007427200.1 or WP_052026142.1

42. Potassium transport via diffusion (extracellular to periplasm) (Ktex)
   Potassium [extracellular space] <-> Potassium [periplasm]
   Genes: WP_007427200.1 or WP_052026142.1

43. L-leucine transport via diffusion (extracellular to periplasm) (LEUtex)
   L-Leucine [extracellular space] <-> L-Leucine [periplasm]
   Genes: WP_007427200.1 or WP_052026142.1

44. L-lysine transport via diffusion (extracellular to periplasm) (LYStex)
   L-Lysine [extracellular space] <-> L-Lysine [periplasm]
   Genes: WP_007427200.1 or WP_052026142.1

45. Methanol transport via diffusion (extracellular to periplasm) (MEOHtex)
   Methanol [extracellular space] <-> Methanol [periplasm]
   Genes: WP_007427200.1 or WP_052026142.1

46. Magnesium (Mg+2) transport via diffusion (extracellular to periplasm) (MG2tex)
   Magnesium [extracellular space] <-> Magnesium [periplasm]
   Genes: WP_007427200.1 or WP_052026142.1

47. Manganese (Mn+2) transport via diffusion (extracellular to periplasm) (MNtex)
   Mn2+ [extracellular space] <-> Mn2+ [periplasm]
   Genes: WP_007427200.1 or WP_052026142.1

48. Molybdate transport via diffusion (extracellular to periplasm) (MOBDtex)
   Molybdate [extracellular space] <-> Molybdate [periplasm]
   Genes: WP_007427200.1 or WP_052026142.1

49. Methanesulfonate transport via diffusion (extracellular to periplasm) (MSO3tex)
   Methanesulfonate [extracellular space] <-> Methanesulfonate [periplasm]
   Genes: WP_007427200.1 or WP_052026142.1

50. Nitrious oxide transport via diffusion (extracellular to periplasm) (N2Otex)
   Nitrous oxide [extracellular space] <-> Nitrous oxide [periplasm]

51. Sodium transport via diffusion (extracellular to periplasm) (NAtex)
   Sodium [extracellular space] <-> Sodium [periplasm]
   Genes: WP_007427200.1 or WP_052026142.1

52. Ammonia transport via diffusion (extracellular to periplasm) (NH4tex)
   Ammonium [extracellular space] <-> Ammonium [periplasm]
   Genes: WP_007427200.1 or WP_052026142.1 (can also be spontaneous)

53. Nickel transport via diffusion (extracellular to periplasm) (NI2tex)
   Nickel [extracellular space] <-> Nickel [periplasm]
   Genes: WP_007427200.1 or WP_052026142.1

54. NMN transport via diffusion (extracellular to periplasm) (NMNtex)
   NMN [extracellular space] <-> NMN [periplasm]

55. Nitrite transport via diffusion (extracellular to periplasm) (NO2tex)
   Nitrite [extracellular space] <-> Nitrite [periplasm]
   Genes: WP_007427200.1 or WP_052026142.1

56. Nitrate transport via diffusion (extracellular to periplasm) (NO3tex)
   Nitrate [extracellular space] <-> Nitrate [periplasm]
   Genes: WP_007427200.1 or WP_052026142.1

57. Nitric oxide transport via diffusion (extracellular to periplasm) (NOtex)
   Nitric oxide [extracellular space] <-> Nitric oxide [periplasm]

58. Octanoate transport via diffusion (extracellular to periplasm) (OCTAtex)
   Octanoate (n-C8:0) [extracellular space] <-> Octanoate (n-C8:0) [periplasm]

59. Phosphate transport via diffusion (extracellular to periplasm) (PItex)
   Phosphate [extracellular space] <-> Phosphate [periplasm]
   Genes: WP_007427200.1 or WP_052026142.1

60. Propionate transport via diffusion (PPAtex)
   Propionate (n-C3:0) [extracellular space] <-> Propionate (n-C3:0) [periplasm]
   Genes: WP_007427200.1 or WP_052026142.1

61. L-Prolinylglycine transport via diffusion (extracellular to periplasm) (PROGLYtex)
   L-Prolinylglycine [extracellular space] <-> L-Prolinylglycine [periplasm]

62. L-proline transport via diffusion (extracellular to periplasm) (PROtex)
   L-Proline [extracellular space] <-> L-Proline [periplasm]

63. Pyruvate transport via diffusion (extracellular to periplasm) (PYRtex)
   Pyruvate [extracellular space] <-> Pyruvate [periplasm]
   Genes: WP_007427200.1 or WP_052026142.1

64. L-serine transport via diffusion (extracellular to periplasm) (SERtex)
   L-Serine [extracellular space] <-> L-Serine [periplasm]

65. Sulfate transport via diffusion (extracellular to periplasm) (SO4tex)
   Sulfate [extracellular space] <-> Sulfate [periplasm]
   Genes: WP_007427200.1 or WP_052026142.1

66. Sucrose transport transport via diffusion (extracellular to periplasm) (SUCRtex)
   Sucrose [extracellular space] <-> Sucrose [periplasm]

67. Sulfoaceate transport via diffusion (extracellular to periplasm) (SULFACtex)
   Sulfoacetate [extracellular space] <-> Sulfoacetate [periplasm]
   Genes: WP_007427200.1 or WP_052026142.1

68. Taurine transport via diffusion (extracellular to periplasm) (TAURtex)
   Taurine [extracellular space] <-> Taurine [periplasm]
   Genes: WP_007427200.1 or WP_052026142.1

69. Thiosulfate transport via diffusion (extracellular to periplasm) (TSULtex)
   Thiosulfate [extracellular space] <-> Thiosulfate [periplasm]
   Genes: WP_007427200.1 or WP_052026142.1

70. L-valine transport via diffusion (extracellular to periplasm) (VALtex)
   L-Valine [extracellular space] <-> L-Valine [periplasm]
   Genes: WP_007427200.1 or WP_052026142.1

71. Zinc (Zn+2) transport via diffusion (extracellular to periplasm) (Zn2tex)
   Zinc [extracellular space] <-> Zinc [periplasm]
   Genes: WP_007427200.1 or WP_052026142.1